Oxidative phosphorylation in Puccinia graminis f. sp. tritici CRL 75-36-700-3

Class: Energy metabolism. Proteins placed by automatic annotation (unreviewed entries).

Other members. Genes: PGTG_14722 (E3KWT9), PGTG_19036 (E3L8N2)
